Cell division > cytokinesis > endoplasmic reticulum (ER) reorganisation
Oryza sativa Japonica Group, MapMan bin assignment (MapMan store resource 541)

Identifier: 13.4.5
Parent bin: Cell division > cytokinesis
Child terms with annotated genes: Cell division > cytokinesis > endoplasmic reticulum (ER) reorganisation > ER-tubule curvature-inducing protein (Reticulon) (15); Cell division > cytokinesis > endoplasmic reticulum (ER) reorganisation > ER tubulae formation factor (RHD3/RL) (3); Cell division > cytokinesis > endoplasmic reticulum (ER) reorganisation > regulatory E3 ubiquitin protein ligase (LUNAPARK) (5); Cell division > cytokinesis > endoplasmic reticulum (ER) reorganisation > ER body formation factor (NAIP) (4)

Cell division > cytokinesis > endoplasmic reticulum (ER) reorganisation > ER-tubule curvature-inducing protein (Reticulon) (15):
- LOC107275908 (reticulon-like protein B9)
- LOC4325472 (reticulon-like protein B9)
- LOC4326742 (reticulon-like protein B1)
- LOC4327874 (reticulon-like protein B1)
- LOC4328956 (reticulon-like protein B2)
- LOC4332765 (reticulon-like protein B16)
- LOC4334319 (reticulon-like protein B8)
- LOC4335583 (reticulon-like protein B12)
- LOC4337349 (reticulon-like protein B11)
- LOC4338381 (reticulon-like protein B1)
- LOC4339382 (reticulon-like protein B1)
- LOC4341121 (reticulon-like protein B2)
- LOC4342374 (reticulon-like protein B8)
- LOC9271780 (reticulon-like protein B12)
- LOC9272248 (reticulon-like protein B9)

Cell division > cytokinesis > endoplasmic reticulum (ER) reorganisation > ER tubulae formation factor (RHD3/RL) (3):
- LOC4326314 (protein ROOT HAIR DEFECTIVE 3-like)
- LOC4350788 (protein ROOT HAIR DEFECTIVE 3 homolog 2-like)
- LOC4352733 (protein ROOT HAIR DEFECTIVE 3 homolog 1-like)

Cell division > cytokinesis > endoplasmic reticulum (ER) reorganisation > regulatory E3 ubiquitin protein ligase (LUNAPARK) (5):
- LOC107278684 (uncharacterized protein At2g24330)
- LOC4330055 (uncharacterized protein At2g24330)
- LOC4337370 (uncharacterized protein At2g24330)
- LOC_Os02g58360
- LOC_Os02g58380

Cell division > cytokinesis > endoplasmic reticulum (ER) reorganisation > ER body formation factor (NAIP) (4):
LOC4338755, LOC4333628, LOC4336994, LOC107275744
